Pyruvate fermentation to lactate in Drosophila melanogaster

Class: Fermentation. Proteins placed by automatic annotation (unreviewed entries).

Sub-pathway: (S)-lactate from pyruvate
Step 1 of 1: L-lactate dehydrogenase (EC 1.1.1.27). Genes: Ldh (CG10160, B5RJQ0), ImpL3 (Q32KE6)
  (S)-lactate + NAD(+) = pyruvate + NADH + H(+) [RHEA:23444]

Not placed at a step:
Other members. Genes: Ldh (CG10160, M9PES1)
